16S rRNA modification in Lachnoclostridium phytofermentans ISDg

Genome GCF_000018685.1 (Clostridia); 11 of 16 orthologous groups present.

- RsmA, 16S rRNA A1518 and A1519 N6-dimethyltransferase RsmA/KsgA/DIM1 (COG0030; EC 2.1.1.182): CPHY_RS20170 (WP_012201893.1, 290 aa)
  adenosine(1518)/adenosine(1519) in 16S rRNA + 4 S-adenosyl-L-methionine = N(6)-dimethyladenosine(1518)/N(6)-dimethyladenosine(1519) in 16S rRNA + 4 S-adenosyl-L-homocysteine + 4 H(+)
- RsmB, 16S rRNA C967 or C1407 C5-methylase, RsmB/RsmF family (COG0144; EC 2.1.1.176): CPHY_RS12845 (WP_012200503.1, 453 aa), CPHY_RS14400 (WP_041704505.1, 486 aa)
  cytidine(967) in 16S rRNA + S-adenosyl-L-methionine = 5-methylcytidine(967) in 16S rRNA + S-adenosyl-L-homocysteine + H(+)
- RsmC, 16S rRNA G1207 or 23S rRNA G1835 methylase RsmC/RlmG (COG2813; EC 2.1.1.172;EC 2.1.1.174): CPHY_RS17495 (WP_012201380.1, 207 aa)
  guanosine(1207) in 16S rRNA + S-adenosyl-L-methionine = N(2)-methylguanosine(1207) in 16S rRNA + S-adenosyl-L-homocysteine + H(+); guanosine(1835) in 23S rRNA + S-adenosyl-L-methionine = N(2)-methylguanosine(1835) in 23S rRNA + S-adenosyl-L-homocysteine + H(+)
- RsmD, 16S rRNA G966 N2-methylase RsmD (COG0742; EC 2.1.1.171): CPHY_RS06915 (WP_012199351.1, 185 aa)
  guanosine(966) in 16S rRNA + S-adenosyl-L-methionine = N(2)-methylguanosine(966) in 16S rRNA + S-adenosyl-L-homocysteine + H(+)
- RsmE, 16S rRNA U1498 N3-methylase RsmE (COG1385; EC 2.1.1.193): CPHY_RS11905 (WP_012200318.1, 246 aa)
  uridine(1498) in 16S rRNA + S-adenosyl-L-methionine = N(3)-methyluridine(1498) in 16S rRNA + S-adenosyl-L-homocysteine + H(+)
- RsmG, 16S rRNA G527 N7-methylase RsmG (COG0357; EC 2.1.1.170): CPHY_RS20385 (WP_012201933.1, 242 aa)
  guanosine(527) in 16S rRNA + S-adenosyl-L-methionine = N(7)-methylguanosine(527) in 16S rRNA + S-adenosyl-L-homocysteine
- RmsH, 16S rRNA C1402 N4-methylase RsmH (COG0275; EC 2.1.1.199): CPHY_RS01480 (WP_012198304.1, 366 aa), CPHY_RS12795 (WP_012200493.1, 317 aa)
  cytidine(1402) in 16S rRNA + S-adenosyl-L-methionine = N(4)-methylcytidine(1402) in 16S rRNA + S-adenosyl-L-homocysteine + H(+)
- RsmI, 16S rRNA C1402 (ribose-2'-O) methylase RsmI (COG0313; EC 2.1.1.198): CPHY_RS20225 (WP_012201904.1, 281 aa)
  cytidine(1402) in 16S rRNA + S-adenosyl-L-methionine = 2'-O-methylcytidine(1402) in 16S rRNA + S-adenosyl-L-homocysteine + H(+)
- RimM, 16S rRNA maturation factor RimM (COG0806): CPHY_RS12425 (WP_012200421.1, 169 aa)
- RsuA, 16S rRNA U516 or 23S rRNA U2605 pseudouridylate synthase RsuA (COG1187; EC 5.4.99.19): CPHY_RS14395 (WP_012200802.1, 240 aa), CPHY_RS21355 (WP_012200936.1, 477 aa)
  uridine(516) in 16S rRNA = pseudouridine(516) in 16S rRNA
- YbeY, 16S rRNA maturation RNase YbeY (COG0319): CPHY_RS13460 (WP_012200622.1, 165 aa)
Not found in this genome: IMP4 (COG2136), Nop10 (COG2260), Tsr3 (COG2042), GAR1 (COG3277), RlmE (COG0293)
